AMP biosynthesis via salvage pathway in Martinezella jaguaris

Class: Purine metabolism. Proteins placed by automatic annotation (unreviewed entries).

Sub-pathway: AMP from ADP
Step 1 of 1: adenylate kinase (EC 2.7.4.3). Genes: adk (CCGE525_08790, A0A387FJ42), adk (CCGE525_35455, A0A387FZL1)
  AMP + ATP = 2 ADP [RHEA:12973]

Sub-pathway: AMP from adenine
Step 1 of 1: adenine phosphoribosyltransferase (EC 2.4.2.7). Genes: apt (CCGE525_13925, A0A387FV97)
  AMP + diphosphate = 5-phospho-alpha-D-ribose 1-diphosphate + adenine [RHEA:16609]
